A KEGG organism pathway
Organism: Bradyrhizobium yuanmingense CB1024 (Prokaryotes > Bacteria > Alphaproteobacteria > Hyphomicrobiales)
The steps and any description are KEGG's general ones. This genome's genes are matched to them by orthology.
Only part of this genome's gene assignments is listed here.

[Reaction sequence 1 (genes listed for only part of it)]
(1) 5-Phospho-alpha-D-ribose 1-diphosphate + L-Glutamine => 5-Phosphoribosylamine. 5-Phosphoribosylamine + Diphosphate + L-Glutamate <=> L-Glutamine + 5-Phospho-alpha-D-ribose 1-diphosphate + H2O (R01072, EC 2.4.2.14). Catalysed by amidophosphoribosyltransferase: purF (N2605_14405).
(2) 5-Phosphoribosylamine => 5'-Phosphoribosylglycinamide. Reaction R04144.
(3) 5'-Phosphoribosylglycinamide => 5'-Phosphoribosyl-N-formylglycinamide. Reaction R04325 or R06974.
(4) 5'-Phosphoribosyl-N-formylglycinamide => 2-(Formamido)-N1-(5'-phosphoribosyl)acetamidine. ATP + 5'-Phosphoribosyl-N-formylglycinamide + L-Glutamine + H2O <=> ADP + Orthophosphate + 2-(Formamido)-N1-(5'-phosphoribosyl)acetamidine + L-Glutamate (R04463, EC 6.3.5.3). Catalysed by phosphoribosylformylglycinamidine synthase subunit PurL: purL (N2605_22320).
(5) 2-(Formamido)-N1-(5'-phosphoribosyl)acetamidine => Aminoimidazole ribotide. ATP + 2-(Formamido)-N1-(5'-phosphoribosyl)acetamidine <=> ADP + Orthophosphate + Aminoimidazole ribotide (R04208, EC 6.3.3.1). Catalysed by phosphoribosylformylglycinamidine cyclo-ligase: purM (N2605_14765).
(6) Aminoimidazole ribotide => 5-Carboxyamino-1-(5-phospho-D-ribosyl)imidazole. Reaction R07404.
(7) 5-Carboxyamino-1-(5-phospho-D-ribosyl)imidazole <=> 1-(5-Phospho-D-ribosyl)-5-amino-4-imidazolecarboxylate. Reaction R07405.
(8) 1-(5-Phospho-D-ribosyl)-5-amino-4-imidazolecarboxylate <=> 1-(5'-Phosphoribosyl)-5-amino-4-(N-succinocarboxamide)-imidazole. Reaction R04591.
(9) 1-(5'-Phosphoribosyl)-5-amino-4-(N-succinocarboxamide)-imidazole <=> 1-(5'-Phosphoribosyl)-5-amino-4-imidazolecarboxamide. 1-(5'-Phosphoribosyl)-5-amino-4-(N-succinocarboxamide)-imidazole <=> Fumarate + 1-(5'-Phosphoribosyl)-5-amino-4-imidazolecarboxamide (R04559, EC 4.3.2.2). Catalysed by adenylosuccinate lyase: purB (N2605_22210).
(10) 1-(5'-Phosphoribosyl)-5-amino-4-imidazolecarboxamide => 1-(5'-Phosphoribosyl)-5-formamido-4-imidazolecarboxamide. 10-Formyltetrahydrofolate + 1-(5'-Phosphoribosyl)-5-amino-4-imidazolecarboxamide <=> Tetrahydrofolate + 1-(5'-Phosphoribosyl)-5-formamido-4-imidazolecarboxamide (R04560, EC 2.1.2.3). Catalysed by phosphoribosylaminoimidazolecarboxamide formyltransferase / IMP cyclohydrolase: purH (N2605_34415).
(11) 1-(5'-Phosphoribosyl)-5-formamido-4-imidazolecarboxamide <=> IMP. IMP + H2O <=> 1-(5'-Phosphoribosyl)-5-formamido-4-imidazolecarboxamide (R01127, EC 3.5.4.10). Catalysed by phosphoribosylaminoimidazolecarboxamide formyltransferase / IMP cyclohydrolase: purH.

[Reaction sequence 2 (genes listed for only part of it)]
(1) GMP => Guanosine. GMP + H2O <=> Guanosine + Orthophosphate (R01227, EC 3.1.3.5). Catalysed by 5'/3'-nucleotidase: surE (N2605_17930).
(2) Guanosine <=> Guanine. Reaction R02147.
(3) Guanine => Xanthine. Guanine + H2O <=> Xanthine + Ammonia (R01676, EC 3.5.4.3). Catalysed by guanine deaminase: guaD (N2605_13740).
(4) Xanthine => Urate. Reaction R02103 or R02107.

[Further reactions]
  IMP => Inosine. IMP + H2O <=> Inosine + Orthophosphate (R01126, EC 3.1.3.5). Catalysed by 5'/3'-nucleotidase: surE.
  AMP => Adenosine. AMP + H2O <=> Adenosine + Orthophosphate (R00183, EC 3.1.3.5). Catalysed by 5'/3'-nucleotidase: surE.
  (S)-Allantoin <=> Allantoate. (S)-Allantoin + H2O <=> Allantoate (R02425, EC 3.5.2.5). Catalysed by allantoinase: puuE (N2605_24320).
  N6-(1,2-Dicarboxyethyl)-AMP => AMP. N6-(1,2-Dicarboxyethyl)-AMP <=> Fumarate + AMP (R01083, EC 4.3.2.2). Catalysed by adenylosuccinate lyase: purB.
  GMP <=> GDP. ATP + GMP <=> ADP + GDP (R00332, EC 2.7.4.8). Catalysed by guanylate kinase: gmk (N2605_14585).
  dAMP <=> Deoxyadenosine. dAMP + H2O <=> Deoxyadenosine + Orthophosphate (R02088, EC 3.1.3.5). Catalysed by 5'/3'-nucleotidase: surE.
  Xanthosine 5'-phosphate => Xanthosine. Xanthosine 5'-phosphate + H2O <=> Xanthosine + Orthophosphate (R02719, EC 3.1.3.5). Catalysed by 5'/3'-nucleotidase: surE.
  Urea => HCO3- + Ammonia. Urea + 2 H2O <=> HCO3- + 2 Ammonia (R13420, EC 3.5.1.5). Catalysed by urease subunit alpha: ureC (N2605_29790).
  ATP => AMP. ATP + H2O <=> AMP + Diphosphate (R00087, EC 3.6.1.9). Catalysed by nucleoside triphosphate diphosphatase: mazG (N2605_16895).
  dGMP <=> Deoxyguanosine. dGMP + H2O <=> Deoxyguanosine + Orthophosphate (R01968, EC 3.1.3.5). Catalysed by 5'/3'-nucleotidase: surE.
  dGMP <=> dGDP. ATP + dGMP <=> ADP + dGDP (R02090, EC 2.7.4.8). Catalysed by guanylate kinase: gmk.
  N6-Succino-2-amino-2'-deoxyadenylate => dZMP. N6-Succino-2-amino-2'-deoxyadenylate <=> dZMP + Fumarate (R12851, EC 4.3.2.2). Catalysed by adenylosuccinate lyase: purB.
  dZMP => dZDP. dZMP + ATP <=> dZDP + ADP (R12852, EC 2.7.4.8). Catalysed by guanylate kinase: gmk.
  GTP => GMP. GTP + H2O <=> GMP + Diphosphate (R00426, EC 3.6.1.9). Catalysed by nucleoside triphosphate diphosphatase: mazG.
  ITP => IMP. ITP + H2O <=> IMP + Diphosphate (R00720, EC 3.6.1.66, 3.6.1.8). Catalysed by nucleoside triphosphate diphosphatase: mazG.
  alpha-D-Ribose 1-phosphate <=> D-Ribose 5-phosphate (R01057, EC 5.4.2.2). Catalysed by phosphoglucomutase: pgm (N2605_05110).
  3'-AMP => Adenosine. 3'-AMP + H2O <=> Adenosine + Orthophosphate (R01562, EC 3.1.3.6). Catalysed by 5'/3'-nucleotidase: surE.
  Guanosine 3'-phosphate => Guanosine. Guanosine 3'-phosphate + H2O <=> Guanosine + Orthophosphate (R02148, EC 3.1.3.6). Catalysed by 5'/3'-nucleotidase: surE.
  Sulfate => Adenylyl sulfate. ATP + Sulfate <=> Diphosphate + Adenylyl sulfate (R00529, EC 2.7.7.4). Catalysed by bifunctional enzyme CysN/CysC: cysC (N2605_29710).
  Adenylyl sulfate => 3'-Phosphoadenylyl sulfate. ATP + Adenylyl sulfate <=> ADP + 3'-Phosphoadenylyl sulfate (R00509, EC 2.7.1.25). Catalysed by bifunctional enzyme CysN/CysC: cysC.

The pathway described above: Purine metabolism - Bradyrhizobium yuanmingense CB1024
KEGG pathway byu00230
Class: Metabolism > Nucleotide metabolism

[Modules complete in this genome]
  De novo purine biosynthesis, PRPP + glutamine => IMP (M00048)
